A KEGG organism pathway
Organism: Lottia gigantea (owl limpet) (Eukaryotes > Animals > other Protostomes > Mollusks)
The steps and any description are KEGG's general ones. This genome's genes are matched to them by orthology.

Genes
* LOTGIDRAFT_131014: hypothetical protein [K03010; EC 2.7.7.6]
* LOTGIDRAFT_223926: hypothetical protein [K03006; EC 2.7.7.6]
* LOTGIDRAFT_197656: hypothetical protein [K03011]
* LOTGIDRAFT_182011: hypothetical protein [K03008]
* LOTGIDRAFT_190227: hypothetical protein [K03012]
* LOTGIDRAFT_212320: hypothetical protein [K03015]
* LOTGIDRAFT_132099: hypothetical protein [K03017]
* LOTGIDRAFT_157426: hypothetical protein [K21987]
* LOTGIDRAFT_233244: hypothetical protein [K03021; EC 2.7.7.6]
* LOTGIDRAFT_230094: hypothetical protein [K03018; EC 2.7.7.6]
* LOTGIDRAFT_125219: hypothetical protein [K03020]
* LOTGIDRAFT_196653: hypothetical protein [K03027]
* LOTGIDRAFT_157828: hypothetical protein [K03023]
* LOTGIDRAFT_232725: hypothetical protein [K03026]
* LOTGIDRAFT_108154: hypothetical protein [K14721]
* LOTGIDRAFT_183760: hypothetical protein [K03025]
* LOTGIDRAFT_89428: hypothetical protein [K03024]
* LOTGIDRAFT_109978: hypothetical protein [K03022]
* LOTGIDRAFT_118224: hypothetical protein [K25304]
* LOTGIDRAFT_221369: hypothetical protein [K03019]
* LOTGIDRAFT_203779: hypothetical protein [K03000]
* LOTGIDRAFT_228177: hypothetical protein [K03004]
* LOTGIDRAFT_203458: hypothetical protein [K03005]
* LOTGIDRAFT_151960: hypothetical protein [K03013]
* LOTGIDRAFT_134187: hypothetical protein [K03014]
* LOTGIDRAFT_193840: hypothetical protein [K03014]
* LOTGIDRAFT_109608: hypothetical protein [K03016]
* LOTGIDRAFT_133810: hypothetical protein [K03009]
* LOTGIDRAFT_166689: hypothetical protein [K03007]

The pathway described above: RNA polymerase - Lottia gigantea (owl limpet)
KEGG pathway lgi03020
Class: Genetic Information Processing > Transcription
